Gut microbiome atlas model msp_0914: Butanoate metabolism
Organism: unclassified Ruminococcaceae (metagenomic species pangenome msp_0914)
9 reactions.
The model file names no subsystems; reactions are grouped by the subsystem or pathway that their identifiers have in BiGG, VMH, KEGG or MetaCyc, so a group may be only a fragment of its pathway.

reaction | equation | compartment | EC | gene rule | PMID
butyraldehyde:NAD+ oxidoreductase (CoA-acetylating) | NAD + CoA + Butanal → NADH + H+ + Butyryl-CoA | cytosol | 1.2.1.10, 1.2.1.57 | - | -
Butanoyl-CoA:orthophosphate butanoyltransferase | Phosphate + H+ + Butyryl-CoA ⇌ CoA + Butanoylphosphate | cytosol | 2.3.1.19 | - | -
4-Hydroxybutanoate:NAD+ oxidoreductase | NADH + H+ + 4-Oxobutanoate → NAD + 4-Hydroxybutanoate | cytosol | 1.1.1.61 | - | -
acetyl-CoA: 4-hydroxybutanoate CoA transferase | Acetyl-CoA + 4-Hydroxybutanoate ⇌ Acetate + 4-Hydroxybutyryl-CoA | cytosol | 2.8.3.- | - | -
4-hydroxybutyryl-CoA dehydratase | 4-Hydroxybutyryl-CoA ⇌ H2O + 3-Butenoyl-CoA | cytosol | 4.2.1.120 | - | -
Vinylacetyl-CoA delta3-delta2-isomerase | 3-Butenoyl-CoA ⇌ Crotonyl-CoA | cytosol | 5.3.3.3 | - | -
Acetoin:NAD+ oxidoreductase | NADH + H+ + DTYL → NAD + ACTN | cytosol | 1.1.1.5, 1.1.1.4 | - | -
rxn02527 | NADH + H+ + Butanal → NAD + n-Butanol | cytosol | 1.1.1.- | - | -
rxn02528 | NADPH + H+ + Butanal ⇌ NADP + n-Butanol | cytosol | 1.1.1.- | - | -